L-methionine biosynthesis via salvage pathway in Mycolicibacterium sphagni

Class: Amino-acid biosynthesis. Proteins placed by automatic annotation (unreviewed entries).

Sub-pathway: S-methyl-5-thio-alpha-D-ribose 1-phosphate from S-methyl-5'-thioadenosine (phosphorylase route)
Step 1 of 1: S-methyl-5'-thioadenosine phosphorylase (EC 2.4.2.28). Genes: mtnP (CG716_17755, A0A255DEB1)
  S-methyl-5'-thioadenosine + phosphate = 5-(methylsulfanyl)-alpha-D-ribose 1-phosphate + adenine [RHEA:11852]

Not placed at a step:
Other members. Genes: CG716_24320 (A0A255DET1)
